Organism: Dietzia timorensis. Proteins placed by automatic annotation (unreviewed entries).

Sub-pathway: chorismate from D-erythrose 4-phosphate and phosphoenolpyruvate
Step 1 of 7: 3-deoxy-7-phosphoheptulonate synthase (EC 2.5.1.54). Genes: BJL86_1362 (A0A173LKK5), BJL86_2134 (A0A173LMY9)
  D-erythrose 4-phosphate + phosphoenolpyruvate + H2O = 7-phospho-2-dehydro-3-deoxy-D-arabino-heptonate + phosphate [RHEA:14717]
Step 2 of 7: 3-dehydroquinate synthase (EC 4.2.3.4). Genes: aroB (BJL86_1732, A0A173LLS8)
  7-phospho-2-dehydro-3-deoxy-D-arabino-heptonate = 3-dehydroquinate + phosphate [RHEA:21968]
Step 3 of 7: 3-dehydroquinate dehydratase (EC 4.2.1.10). Genes: aroD (BJL86_3137, A0A173LNP9)
  3-dehydroquinate = 3-dehydroshikimate + H2O [RHEA:21096]
Step 5 of 7: shikimate kinase (EC 2.7.1.71). Genes: aroK (BJL86_1733, A0A173LLC2)
  shikimate + ATP = 3-phosphoshikimate + ADP + H(+) [RHEA:13121]
Step 6 of 7: 3-phosphoshikimate 1-carboxyvinyltransferase (EC 2.5.1.19). Genes: aroA (BJL86_1039, A0A173LM84)
  3-phosphoshikimate + phosphoenolpyruvate = 5-O-(1-carboxyvinyl)-3-phosphoshikimate + phosphate [RHEA:21256]
Step 7 of 7: chorismate synthase (EC 4.2.3.5). Genes: aroC (BJL86_1734, A0A173LPK3)
  5-O-(1-carboxyvinyl)-3-phosphoshikimate = chorismate + phosphate [RHEA:21020]

Pathway: chorismate biosynthesis (metabolic intermediate biosynthesis) in Dietzia timorensis.
